Pathway: Insect hormone biosynthesis - Bos taurus (cow)
KEGG pathway bta00981
Organism: Bos taurus (cow) (Eukaryotes > Animals > Mammals > Artiodactyla)
Derived from the reference map by orthology, which does not show that the pathway is active here.
Class: Metabolism > Metabolism of terpenoids and polyketides

Reactions
2-trans,6-trans-Farnesal => Farnesoic acid. 2-trans,6-trans-Farnesal + NAD+ + H2O <=> Farnesoic acid + NADH + H+ (R08146, EC 1.2.1.3). Catalysed by aldehyde dehydrogenase (NAD+): ALDH1B1 (281618), ALDH2 (508629), ALDH3A2 (513967).
